Thiamine diphosphate biosynthesis in Ensifer oleiphilus

Class: Cofactor biosynthesis. Proteins placed by automatic annotation (unreviewed entries).

Sub-pathway: 4-methyl-5-(2-phosphoethyl)-thiazole from 5-(2-hydroxyethyl)-4-methylthiazole
Step 1 of 1: hydroxyethylthiazole kinase (EC 2.7.1.50). Genes: HT585_12990 (A0A7Y6Q653)
  5-(2-hydroxyethyl)-4-methylthiazole + ATP = 4-methyl-5-(2-phosphooxyethyl)-thiazole + ADP + H(+) [RHEA:24212]

Sub-pathway: thiamine phosphate from 4-amino-2-methyl-5-diphosphomethylpyrimidine and 4-methyl-5-(2-phosphoethyl)-thiazole
Step 1 of 1: thiamine phosphate synthase (EC 2.5.1.3). Genes: thiE (HT585_12985, A0A7Y6Q645)
  2-(2-carboxy-4-methylthiazol-5-yl)ethyl phosphate + 4-amino-2-methyl-5-(diphosphooxymethyl)pyrimidine + 2 H(+) = thiamine phosphate + CO2 + diphosphate [RHEA:47848]
  4-methyl-5-(2-phosphooxyethyl)-thiazole + 4-amino-2-methyl-5-(diphosphooxymethyl)pyrimidine + H(+) = thiamine phosphate + diphosphate [RHEA:22328]
  2-[(2R,5Z)-2-carboxy-4-methylthiazol-5(2H)-ylidene]ethyl phosphate + 4-amino-2-methyl-5-(diphosphooxymethyl)pyrimidine + 2 H(+) = thiamine phosphate + CO2 + diphosphate [RHEA:47844]
Step 1 of 1: thiamine phosphate synthase (EC 2.5.1.3). Genes: thiE (HT585_12920, A0A7Y6UN33)
  2-(2-carboxy-4-methylthiazol-5-yl)ethyl phosphate + 4-amino-2-methyl-5-(diphosphooxymethyl)pyrimidine + 2 H(+) = thiamine phosphate + CO2 + diphosphate [RHEA:47848]
  2-[(2R,5Z)-2-carboxy-4-methylthiazol-5(2H)-ylidene]ethyl phosphate + 4-amino-2-methyl-5-(diphosphooxymethyl)pyrimidine + 2 H(+) = thiamine phosphate + CO2 + diphosphate [RHEA:47844]
  4-methyl-5-(2-phosphooxyethyl)-thiazole + 4-amino-2-methyl-5-(diphosphooxymethyl)pyrimidine + H(+) = thiamine phosphate + diphosphate [RHEA:22328]

Not placed at a step:
Member: phosphomethylpyrimidine synthase (EC 4.1.99.17). Genes: thiC (HT585_14910, A0A7Y6UND5)
  5-amino-1-(5-phospho-beta-D-ribosyl)imidazole + S-adenosyl-L-methionine = 4-amino-2-methyl-5-(phosphooxymethyl)pyrimidine + CO + 5'-deoxyadenosine + formate + L-methionine + 3 H(+) [RHEA:24840]
Member: thiazole synthase (EC 2.8.1.10). Genes: thiG (HT585_12915, A0A7Y6UMU1)
  [ThiS sulfur-carrier protein]-C-terminal-Gly-aminoethanethioate + 2-iminoacetate + 1-deoxy-D-xylulose 5-phosphate = [ThiS sulfur-carrier protein]-C-terminal Gly-Gly + 2-[(2R,5Z)-2-carboxy-4-methylthiazol-5(2H)-ylidene]ethyl phosphate + 2 H2O + H(+) [RHEA:26297]
Other members. Genes: thiD (HT585_12980, A0A7Y6Q6C1), thiO (HT585_12905, A0A7Y6UN80)
